XMP biosynthesis via de novo pathway in Cutibacterium porci

Class: Purine metabolism. Proteins placed by automatic annotation (unreviewed entries).

Sub-pathway: XMP from IMP
Step 1 of 1: IMP dehydrogenase (EC 1.1.1.205). Genes: guaB (FYJ43_08230, A0A7K0J7T9)
  IMP + NAD(+) + H2O = XMP + NADH + H(+) [RHEA:11708]
